# Two-component system - Oxynema acuminatum
KEGG pathway oac02020
Organism: Oxynema acuminatum (Prokaryotes > Bacteria > Cyanobacteriota > Oxynema)
Genes are placed on KEGG's reference pathway by orthology. The organism may not use every step.
Class: Environmental Information Processing > Signal transduction

Two-component signal transduction systems enable bacteria to sense, respond, and adapt to changes in their environment or in their intracellular state. Each two-component system consists of a sensor protein-histidine kinase (HK) and a response regulator (RR). In the prototypical two-component pathway, the sensor HK phosphorylates its own conserved His residue in response to a signal(s) in the environment. Subsequently, the phosphoryl group of HK is transferred onto a specific Asp residue on the RR. The activated RR can then effect changes in cellular physiology, often by regulating gene expression. Two-component pathways thus often enable cells to sense and respond to stimuli by inducing changes in transcription.

Interactions and regulation (reference wiring, genes placed by orthology)
* Orthophosphate is linked to Oscil6304_1797 [phoR] (relation type not given).
* Oscil6304_1797 [phoR] activates Oscil6304_1796 [phoB] and Oscil6304_3291 [phoB1]/Oscil6304_3384 [phoB1] by phosphorylation.
* Oscil6304_3291 [phoB1]/Oscil6304_3384 [phoB1] induces expression of Oscil6304_5460 [phoD]/Oscil6304_5944 [phoD].
* Potassium cation activates Oscil6304_4995 [kdpD].
* Nickel is linked to Oscil6304_3050 [nrsS] (relation type not given).
* Oscil6304_3050 [nrsS] activates Oscil6304_3049 [nrsR] by phosphorylation.
* Oscil6304_3049 [nrsR] induces expression of Oscil6304_3048 [nrsB] and Oscil6304_3047 [nrsA].
* Manganese is linked to Oscil6304_2947 [manS] (relation type not given).
* Oscil6304_2947 [manS] activates Oscil6304_3555 [manR] by phosphorylation.
* Oscil6304_3618 [sasA] activates Oscil6304_0500 [rpaA] by phosphorylation.
* The complex of Oscil6304_4061 [pilJ] + Oscil6304_2614 [pilI] activates Oscil6304_2613 [pilG]/Oscil6304_4056 [pilG] and Oscil6304_0773 [pilH]/Oscil6304_1225 [pilH]/Oscil6304_4058 [pilH] by phosphorylation.
* The complex of Oscil6304_2363 [cheA] + Oscil6304_0488 [mcp]/Oscil6304_4209 [mcp] + Oscil6304_4059 [cheW]/Oscil6304_4197 [cheW]/Oscil6304_4211 [cheW] activates Oscil6304_3207 [cheY]/Oscil6304_4199 [cheY] and Oscil6304_2364 [cheB]/Oscil6304_4193 [cheB] by phosphorylation.
* Oscil6304_2364 [cheB]/Oscil6304_4193 [cheB] inhibits Oscil6304_0488 [mcp]/Oscil6304_4209 [mcp] by demethylation.
* Oscil6304_4194 [cheR]/Oscil6304_4212 [cheR]/Oscil6304_4442 [cheR] activates Oscil6304_0488 [mcp]/Oscil6304_4209 [mcp] by methylation.
* Oscil6304_2370 [pixL] activates Oscil6304_4213 [pixG] by phosphorylation.
* The complex of Oscil6304_1342 [wspA] + Oscil6304_1340 [wspB]/Oscil6304_1343 [wspD] + Oscil6304_1344 [wspE] activates Oscil6304_1345 [wspF] by phosphorylation.
* Oscil6304_1345 [wspF] inhibits Oscil6304_1342 [wspA] by demethylation.
* Oscil6304_1341 [wspC] activates Oscil6304_1342 [wspA] by methylation.

Genes
* Oscil6304_1797: signal transduction histidine kinase [K07636; EC 2.7.13.3]
* Oscil6304_1796: response regulator with CheY-like receiver domain and winged-helix DNA-binding domain [K07657]
* Oscil6304_3291: response regulator with CheY-like receiver domain and winged-helix DNA-binding domain [K07658]
* Oscil6304_3384: response regulator with CheY-like receiver domain and winged-helix DNA-binding domain [K07658]
* Oscil6304_5460: phosphodiesterase/alkaline phosphatase D [K01113; EC 3.1.3.1]
* Oscil6304_5944: phosphodiesterase/alkaline phosphatase D [K01113; EC 3.1.3.1]
* Oscil6304_1866: phosphate ABC transporter substrate-binding protein, PhoT family [K02040]
* Oscil6304_1879: ABC-type phosphate transport system, periplasmic component [K02040]
* Oscil6304_2781: phosphate ABC transporter substrate-binding protein, PhoT family [K02040]
* Oscil6304_2795: phosphate ABC transporter substrate-binding protein, PhoT family [K02040]
* Oscil6304_2798: phosphate ABC transporter substrate-binding protein, PhoT family [K02040]
* Oscil6304_3991: phosphate ABC transporter substrate-binding protein, PhoT family [K02040]
* Oscil6304_4204: phosphate ABC transporter substrate-binding protein, PhoT family [K02040]
* Oscil6304_2684: trypsin-like serine protease with C-terminal PDZ domain [K04771; EC 3.4.21.107]
* Oscil6304_4995: osmosensitive K+ channel His kinase sensor [K07646; EC 2.7.13.3]
* Oscil6304_4990: K+-transporting ATPase, KdpA [K01546]
* Oscil6304_4992: K+-transporting ATPase, B subunit [K01547; EC 7.2.2.6]
* Oscil6304_4994: K+-transporting ATPase, C subunit [K01548]
* Oscil6304_4838: uncharacterized protein required for cytochrome oxidase assembly [K02259; EC 1.17.99.9]
* Oscil6304_4441: PAS domain S-box [K07652; EC 2.7.13.3]
* Oscil6304_0001: chromosomal replication initiator protein DnaA [K02313]
* Oscil6304_3050: histidine kinase [K11328; EC 2.7.13.3]
* Oscil6304_3049: response regulator with CheY-like receiver domain and winged-helix DNA-binding domain [K11330]
* Oscil6304_3048: hypothetical protein [K11327]
* Oscil6304_3047: heavy metal efflux pump, cobalt-zinc-cadmium [K11326]
* Oscil6304_2947: signal transduction histidine kinase [K11520; EC 2.7.13.3]
* Oscil6304_3555: response regulator with CheY-like receiver domain and winged-helix DNA-binding domain [K11521]
* Oscil6304_3290: PAS domain S-box [K07769; EC 2.7.13.3]
* Oscil6304_3618: signal transduction histidine kinase [K08479; EC 2.7.13.3]
* Oscil6304_0500: response regulator with CheY-like receiver domain and winged-helix DNA-binding domain [K10697]
* Oscil6304_1792: response regulator with CheY-like receiver domain and winged-helix DNA-binding domain [K11329]
* Oscil6304_0331: D-alanyl-D-alanine dipeptidase [K08641; EC 3.4.13.22]
* Oscil6304_0629: D-alanyl-D-alanine dipeptidase [K08641; EC 3.4.13.22]
* Oscil6304_2046: D-alanyl-D-alanine carboxypeptidase [K07260; EC 3.4.17.14]
* Oscil6304_5514: D-alanyl-D-alanine carboxypeptidase [K07260; EC 3.4.17.14]
* Oscil6304_1222: putative vancomycin resistance protein [K18346]
* Oscil6304_0260: malic enzyme [K00027; EC 1.1.1.38]
* Oscil6304_0116: nitrate/nitrite transporter [K08177]
* Oscil6304_3908: fatty acid desaturase [K10255; EC 1.14.19.23, 1.14.19.45]
* Oscil6304_5391: nitrogen regulatory protein PII [K04751]
* Oscil6304_2061: glutamine synthetase, type I [K01915; EC 6.3.1.2]
* Oscil6304_0299: prepilin-type N-terminal cleavage/methylation domain-containing protein [K02650]
* Oscil6304_1876: hypothetical protein [K02650]
* Oscil6304_4194: methylase of chemotaxis methyl-accepting protein [K00575; EC 2.1.1.80]
* Oscil6304_4212: methylase of chemotaxis methyl-accepting protein [K00575; EC 2.1.1.80]
* Oscil6304_4442: PAS domain S-box [K00575; EC 2.1.1.80]
* Oscil6304_0488: methyl-accepting chemotaxis protein [K03406]
* Oscil6304_4209: methyl-accepting chemotaxis protein [K03406]
* Oscil6304_4059: chemotaxis signal transduction protein [K03408]
* Oscil6304_4197: chemotaxis signal transduction protein [K03408]
* Oscil6304_4211: chemotaxis signal transduction protein [K03408]
* Oscil6304_2363: chemotaxis protein histidine kinase-like protein [K03407; EC 2.7.13.3]
* Oscil6304_3207: response regulator with CheY-like receiver, AAA-type ATPase, and DNA-binding domains [K03413]
* Oscil6304_4199: response regulator containing a CheY-like receiver domain and a GGDEF domain [K03413]
* Oscil6304_2364: chemotaxis response regulator containing a CheY-like receiver domain and a methylesterase domain [K03412; EC 3.1.1.61, 3.5.1.44]
* Oscil6304_4193: chemotaxis response regulator containing a CheY-like receiver domain and a methylesterase domain [K03412; EC 3.1.1.61, 3.5.1.44]
* Oscil6304_4061: methyl-accepting chemotaxis protein [K02660]
* Oscil6304_2614: chemotaxis signal transduction protein [K02659]
* Oscil6304_2613: response regulator containing a CheY-like receiver domain and a GGDEF domain [K02657]
* Oscil6304_4056: response regulator with CheY-like receiver domain and winged-helix DNA-binding domain [K02657]
* Oscil6304_0773: response regulator with CheY-like receiver domain and winged-helix DNA-binding domain [K02658]
* Oscil6304_1225: response regulator with CheY-like receiver domain and winged-helix DNA-binding domain [K02658]
* Oscil6304_4058: response regulator with CheY-like receiver domain and winged-helix DNA-binding domain [K02658]
* Oscil6304_2370: chemotaxis protein histidine kinase-like protein [K11526]
* Oscil6304_4213: response regulator containing a CheY-like receiver domain and a GGDEF domain [K11522]
* Oscil6304_1341: methylase of chemotaxis methyl-accepting protein [K13486]
* Oscil6304_1342: methyl-accepting chemotaxis protein [K13487]
* Oscil6304_1340: chemotaxis signal transduction protein [K13488]
* Oscil6304_1343: chemotaxis signal transduction protein [K13489]
* Oscil6304_1344: chemotaxis protein histidine kinase-like protein [K13490]
* Oscil6304_1345: chemotaxis response regulator containing a CheY-like receiver domain and a methylesterase domain [K13491; EC 3.1.1.61]
* Oscil6304_5329: bacteriophytochrome (light-regulated signal transduction histidine kinase) [K11354; EC 2.7.13.3]
* Oscil6304_2143: response regulator with CheY-like receiver domain and winged-helix DNA-binding domain [K11443]
* Oscil6304_5133: CheY-like receiver domain-containing protein [K11443]
* Oscil6304_1102: TRAP-type mannitol/chloroaromatic compound transport system, periplasmic component [K11688]
* Oscil6304_3790: TRAP-type mannitol/chloroaromatic compound transport system, small permease component [K11689]
* Oscil6304_3791: TRAP transporter, DctM subunit [K11690]
* Oscil6304_0333: cyclic nucleotide-binding protein [K10914]
* Oscil6304_1489: cAMP-binding protein [K10914]
* Oscil6304_3028: cAMP-binding protein [K10914]
* Oscil6304_4721: signal transduction histidine kinase [K11356; EC 2.7.13.3]
* Oscil6304_4617: cytochrome bd-type quinol oxidase, subunit 1 [K00425; EC 7.1.1.7]
* Oscil6304_4616: cytochrome d oxidase cyd, subunit II [K00426; EC 7.1.1.7]
* Oscil6304_0864: outer membrane protein [K12340]
* Oscil6304_2673: periplasmic protein involved in polysaccharide export [K01991]
* Oscil6304_0598: protein-tyrosine-phosphatase [K25307; EC 3.1.3.48]
* Oscil6304_3820: UDP-N-Acetylglucosamine 2-epimerase [K01791; EC 5.1.3.14]
* Oscil6304_2274: endoglucanase [K01179; EC 3.2.1.4]
* Oscil6304_4217: PEP-CTERM putative exosortase interaction domain-containing protein [K01179; EC 3.2.1.4]
